Pathway: Mucin type O-glycan biosynthesis - Sceloporus undulatus (fence lizard)
KEGG pathway sund00512
Organism: Sceloporus undulatus (fence lizard) (Eukaryotes > Animals > Reptiles > Squamata)
Projected from a reference pathway through KEGG orthologs, so not all of it need apply to this organism.
Class: Metabolism > Glycan biosynthesis and metabolism

## O-glycan biosynthesis, mucin type core (module M00056, partly present)
1. [Protein]-L-serine + UDP-N-acetyl-D-galactosamine => Tn antigen. UDP-N-acetyl-D-galactosamine + [Protein]-L-serine <=> UDP + Tn antigen (R05907, EC 2.4.1.41). Catalysed by polypeptide N-acetylgalactosaminyltransferase: GALNT14 (121914787), GALNT9 (121916735), 121917321, GALNT2 (121918993), GALNT18 (121919428), GALNT5 (121919593), GALNT16 (121919783), GALNT10 (121922040), GALNT6 (121924420), GALNT12 (121929077), GALNT7 (121931094), GALNTL6 (121932091), GALNT15 (121932562), GALNT11 (121934370), GALNT1 (121934425), 121935549, GALNT13 (121937501).
2. Tn antigen => Thomsen-Friedenreich antigen. UDP-D-galactose + Tn antigen <=> UDP + Thomsen-Friedenreich antigen (R05908, EC 2.4.1.122). Catalysed by glycoprotein-N-acetylgalactosamine 3-beta-galactosyltransferase: 121922342, C1GALT1 (121934781); C1GALT1-specific chaperone 1: C1GALT1C1 (121937399).
3. Thomsen-Friedenreich antigen => (Gal)1 (GalNAc)1 (GlcNAc)1 (Ser/Thr)1. UDP-N-acetyl-D-glucosamine + Thomsen-Friedenreich antigen <=> UDP + G00025 (R05912, EC 2.4.1.102). Catalysed by beta-1,3-galactosyl-O-glycosyl-glycoprotein beta-1,6-N-acetylglucosaminyltransferase: GCNT1 (121924415); N-acetylglucosaminyltransferase 3, mucin type: GCNT3 (121935684); beta-1,6-N-acetylglucosaminyltransferase 4: GCNT4 (121922519).
4. From the product of step 1: Tn antigen => (GalNAc)1 (GlcNAc)1 (Ser/Thr)1. Reaction R05909. No gene is listed for this step.
5. (GalNAc)1 (GlcNAc)1 (Ser/Thr)1 => (GalNAc)1 (GlcNAc)2 (Ser/Thr)1. UDP-N-acetyl-D-glucosamine + G00028 <=> UDP + G00029 (R05915, EC 2.4.1.148). Catalysed by N-acetylglucosaminyltransferase 3, mucin type: GCNT3.
6. From the product of step 1: Tn antigen => (GalNAc)1 (GlcNAc)1 (Ser/Thr)1. UDP-N-acetyl-D-glucosamine + Tn antigen <=> UDP + G00031 (R05910, EC 2.4.1.102). Catalysed by beta-1,3-galactosyl-O-glycosyl-glycoprotein beta-1,6-N-acetylglucosaminyltransferase: GCNT1.

## Further reactions
- Tn antigen => Sialyl-Tn antigen. CMP-N-acetylneuraminate + Tn antigen <=> CMP + Sialyl-Tn antigen (R05911, EC 2.4.3.3). Catalysed by alpha-N-acetylgalactosaminide alpha-2,6-sialyltransferase (sialyltransferase 7A): ST6GALNAC1 (121923650).
- Thomsen-Friedenreich antigen => Sialyl T antigen. CMP-N-acetylneuraminate + Thomsen-Friedenreich antigen <=> CMP + Sialyl T antigen (R05913, EC 2.4.3.4). Catalysed by beta-galactoside alpha-2,3-sialyltransferase (sialyltransferase 4A): ST3GAL1 (121927988); beta-galactoside alpha-2,3-sialyltransferase (sialyltransferase 4B): ST3GAL2 (121937557).
- Sialyl T antigen => (Gal)1 (GalNAc)1 (Neu5Ac)2 (Ser/Thr)1. CMP-N-acetylneuraminate + Sialyl T antigen <=> CMP + G00027 (R05914, EC 2.4.3.3, 2.4.3.7). Catalysed by N-acetylgalactosaminide alpha-2,6-sialyltransferase (sialyltransferase 7C): ST6GALNAC3 (121929779); N-acetylgalactosaminide alpha-2,6-sialyltransferase (sialyltransferase 7D): ST6GALNAC4 (121936528); alpha-N-acetylgalactosaminide alpha-2,6-sialyltransferase (sialyltransferase 7A): ST6GALNAC1; alpha-N-acetylgalactosaminide alpha-2,6-sialyltransferase (sialyltransferase 7B): ST6GALNAC2 (121923493).
- Thomsen-Friedenreich antigen => (Gal)1 (GalNAc)1 (Neu5Ac)1 (Ser/Thr)1. CMP-N-acetylneuraminate + Thomsen-Friedenreich antigen <=> CMP + G10794 (R12704, EC 2.4.3.3). Catalysed by alpha-N-acetylgalactosaminide alpha-2,6-sialyltransferase (sialyltransferase 7A): ST6GALNAC1; alpha-N-acetylgalactosaminide alpha-2,6-sialyltransferase (sialyltransferase 7B): ST6GALNAC2.
- Thomsen-Friedenreich antigen => (Gal)1 (GalNAc)1 (GlcNAc)1 (Ser/Thr)1. UDP-N-acetyl-D-glucosamine + Thomsen-Friedenreich antigen <=> UDP + G13153 (R12705). Catalysed by beta-1,3-N-acetylglucosaminyltransferase 3: B3GNT3 (121936496).
- (GalNAc)1 (GlcNAc)1 (Ser/Thr)1 => (Gal)1 (GalNAc)1 (GlcNAc)1 (Ser/Thr)1. UDP-D-galactose + G00031 <=> UDP + G00032 (R07628, EC 2.4.1.-). Catalysed by beta-1,4-galactosyltransferase 5: B4GALT5 (121928249).
